Pathway: ABC transporters - Peptostreptococcus anaerobius
KEGG pathway panb02010
Organism: Peptostreptococcus anaerobius (Prokaryotes > Bacteria > Clostridia > Peptostreptococcus)
Genes are placed on KEGG's reference pathway by orthology. The organism may not use every step.
Only part of this genome's gene assignments is listed here.
Class: Environmental Information Processing > Membrane transport

Interactions and regulation (reference wiring, genes placed by orthology)
  Orthophosphate is linked to pstC (relation type not given).
  Molybdate is linked to modA (relation type not given).
  Maltose/Maltodextrin is linked to ugpC (relation type not given).
  Galactose oligosaccharide/Cyclomaltodextrin/Maltodextrin is linked to ugpC (relation type not given).
  Melibiose/Raffinose/Isomaltotriose is linked to ugpC (relation type not given).
  Mannitol/D-Sorbitol is linked to ugpC (relation type not given).
  D-Methionine is linked to M1L67_04225 [metI] (relation type not given).
  Sucrose/Maltose/alpha,alpha-Trehalose is linked to ugpC (relation type not given).
  Cellobiose is linked to ugpC (relation type not given).
  alpha-1,5-L-Arabinobiose/alpha-1,5-L-Arabinotriose/alpha-1,5-L-Arabinotetraose is linked to ugpC (relation type not given).
  Chitobiose is linked to ugpC (relation type not given).
  D-Glucose/D-Mannose is linked to ugpC (relation type not given).
  Zinc cation/Manganese/Fe2+ is linked to M1L67_08260 [troC] (relation type not given).

Genes
  modA (M1L67_06470): molybdate transport system substrate-binding protein [K02020]
  pstC (M1L67_09190): phosphate transport system permease protein [K02037]
  M1L67_04225: ABC transporter permease [K02072]
  ugpC (M1L67_00440): multiple sugar transport system ATP-binding protein [K10112; EC 7.5.2.-]
  M1L67_08260: metal ABC transporter permease [K11708]
